A KEGG organism pathway
Organism: Vitreoscilla sp. C1 (Prokaryotes > Bacteria > Betaproteobacteria > Vitreoscilla)
Derived from the reference map by orthology, which does not show that the pathway is active here.

Reactions
Enzyme N6-(dihydrolipoyl)lysine => Enzyme N6-(lipoyl)lysine. Enzyme N6-(dihydrolipoyl)lysine + NAD+ <=> Enzyme N6-(lipoyl)lysine + NADH + H+ (R07618, EC 1.8.1.4). Catalysed by dihydrolipoyl dehydrogenase: ADP71_19400, ADP71_26130, ADP71_26560.
2-Methylacetoacetyl-CoA => Propanoyl-CoA + Acetyl-CoA. Propanoyl-CoA + Acetyl-CoA <=> CoA + 2-Methylacetoacetyl-CoA (R00927, EC 2.3.1.16). Catalysed by acetyl-CoA acyltransferase: ADP71_01320.
Acetyl-CoA <=> Acetoacetyl-CoA. 2 Acetyl-CoA <=> CoA + Acetoacetyl-CoA (R00238, EC 2.3.1.16, 2.3.1.9). Catalysed by acetyl-CoA C-acetyltransferase: ADP71_12340; acetyl-CoA acyltransferase: ADP71_01320.
(S)-Methylmalonate semialdehyde => Methylmalonate. (S)-Methylmalonate semialdehyde + NAD+ + H2O <=> Methylmalonate + NADH + H+ (R03869, EC 1.2.1.3). Catalysed by aldehyde dehydrogenase (NAD+): ADP71_03820.
2-Methyl-3-oxopropanoate => Propanoyl-CoA. 2-Methyl-3-oxopropanoate + CoA + NAD+ <=> Propanoyl-CoA + CO2 + NADH + H+ (R00922, EC 1.2.1.27). Catalysed by malonate-semialdehyde dehydrogenase (acetylating) / methylmalonate-semialdehyde dehydrogenase: ADP71_18620, ADP71_28250.
L-3-Aminoisobutanoate <=> (S)-Methylmalonate semialdehyde. L-Alanine + (S)-Methylmalonate semialdehyde <=> Pyruvate + L-3-Aminoisobutanoate (R04187, EC 2.6.1.18). Catalysed by beta-alanine--pyruvate transaminase: ADP71_07310.

Other genes on the map
ADP71_06410: subunit
ADP71_06400: subunit

The pathway described above: Valine, leucine and isoleucine degradation - Vitreoscilla sp. C1
KEGG pathway vit00280
Class: Metabolism > Amino acid metabolism
